Organism: Pradoshia eiseniae. Proteins placed by automatic annotation (unreviewed entries).

Sub-pathway: (4-hydroxyphenyl)pyruvate from prephenate (NAD(+) route)
Step 1 of 1: prephenate dehydrogenase (EC 1.3.1.12). Genes: CYL18_03265 (A0A2S7N4L7)
  prephenate + NAD(+) = 3-(4-hydroxyphenyl)pyruvate + CO2 + NADH [RHEA:13869]

Pathway: L-tyrosine biosynthesis (amino-acid biosynthesis) in Pradoshia eiseniae.
